Pyridoxal 5'-phosphate salvage in Botrytis elliptica

Class: Cofactor metabolism. Proteins placed by automatic annotation (unreviewed entries).

Sub-pathway: pyridoxal 5'-phosphate from pyridoxine 5'-phosphate
Step 1 of 1: pyridoxal 5'-phosphate synthase (EC 1.4.3.5). Genes: BELL_0042g00020 (A0A4Z1K0W8)
  pyridoxine 5'-phosphate + O2 = pyridoxal 5'-phosphate + H2O2 [RHEA:15149]
  pyridoxamine 5'-phosphate + O2 + H2O = pyridoxal 5'-phosphate + H2O2 + NH4(+) [RHEA:15817]
